# Mycolic acid biosynthesis - Dactylosporangium aurantiacum
KEGG pathway daur00074
Organism: Dactylosporangium aurantiacum (Prokaryotes > Bacteria > Actinomycetota > Dactylosporangium)
The steps and any description are KEGG's general ones. This genome's genes are matched to them by orthology.
Class: Metabolism > Lipid metabolism

Reactions:
Acetyl-CoA => Malonyl-CoA. ATP + Acetyl-CoA + HCO3- <=> ADP + Orthophosphate + Malonyl-CoA (R00742, EC 6.4.1.2). Catalysed by acetyl-CoA/propionyl-CoA/long-chain acyl-CoA carboxylase, biotin carboxylase, biotin carboxyl carrier protein: Daura_04570.
Malonyl-CoA + Acyl-carrier protein => Malonyl-[acyl-carrier protein]. Malonyl-CoA + Acyl-carrier protein <=> CoA + Malonyl-[acyl-carrier protein] (R01626, EC 2.3.1.39). Catalysed by [acyl-carrier-protein] S-malonyltransferase: Daura_29905, Daura_43785.
Long-chain trans-2-enoyl-[acyl-carrier protein] => Long-chain acyl-[acyl-carrier protein]. Long-chain acyl-[acyl-carrier protein] + NAD+ <=> Long-chain trans-2-enoyl-[acyl-carrier protein] + NADH + H+ (R13261, EC 1.3.1.118). Catalysed by meromycolic acid enoyl-[acyl-carrier protein] reductase: fabI (Daura_09900).
Very-long-chain 3-oxoacyl-[acyl-carrier protein] => Very-long-chain (3R)-3-hydroxyacyl-[acyl-carrier protein]. Very-long-chain (3R)-3-hydroxyacyl-[acyl-carrier protein] + NADP+ <=> Very-long-chain 3-oxoacyl-[acyl-carrier protein] + NADPH + H+ (R13263, EC 1.1.1.-). Catalysed by meromycolic acid 3-oxoacyl-[acyl-carrier protein] reductase: Daura_09895.
Very-long-chain trans-2-enoyl-[acyl-carrier protein] => Very-long-chain acyl-[acyl-carrier protein]. Very-long-chain acyl-[acyl-carrier protein] + NAD+ <=> Very-long-chain trans-2-enoyl-[acyl-carrier protein] + NADH + H+ (R13265, EC 1.3.1.118). Catalysed by meromycolic acid enoyl-[acyl-carrier protein] reductase: fabI.
Ultra-long-chain mono-unsaturated 3-oxo-fatty acyl-[acyl-carrier protein] => Ultra-long-chain mono-unsaturated (3R)-3-hydroxyacyl-[acyl-carrier protein]. Ultra-long-chain mono-unsaturated (3R)-3-hydroxyacyl-[acyl-carrier protein] + NADP+ <=> Ultra-long-chain mono-unsaturated 3-oxo-fatty acyl-[acyl-carrier protein] + NADPH + H+ (R13267, EC 1.1.1.-). Catalysed by meromycolic acid 3-oxoacyl-[acyl-carrier protein] reductase: Daura_09895.
Ultra-long-chain mono-unsaturated trans-2-enoyl-[acyl-carrier protein] => Ultra-long-chain mono-unsaturated acyl-[acyl-carrier protein]. Ultra-long-chain mono-unsaturated acyl-[acyl-carrier protein] + NAD+ <=> Ultra-long-chain mono-unsaturated trans-2-enoyl-[acyl-carrier protein] + NADH + H+ (R13269, EC 1.3.1.118). Catalysed by meromycolic acid enoyl-[acyl-carrier protein] reductase: fabI.
Ultra-long-chain di-unsaturated 3-oxo-fatty acyl-[acyl-carrier protein] => Ultra-long-chain di-unsaturated (3R)-3-hydroxyacyl-[acyl-carrier protein]. Ultra-long-chain di-unsaturated (3R)-3-hydroxyacyl-[acyl-carrier protein] + NADP+ <=> Ultra-long-chain di-unsaturated 3-oxo-fatty acyl-[acyl-carrier protein] + NADPH + H+ (R13271, EC 1.1.1.-). Catalysed by meromycolic acid 3-oxoacyl-[acyl-carrier protein] reductase: Daura_09895.
Ultra-long-chain di-unsaturated trans-2-enoyl-[acyl-carrier protein] => Ultra-long-chain di-unsaturated acyl-[acyl-carrier protein]. Ultra-long-chain di-unsaturated acyl-[acyl-carrier protein] + NAD+ <=> Ultra-long-chain di-unsaturated trans-2-enoyl-[acyl-carrier protein] + NADH + H+ (R13273, EC 1.3.1.118). Catalysed by meromycolic acid enoyl-[acyl-carrier protein] reductase: fabI.
Very-long-chain acyl-CoA => Very-long-chain alpha-carboxyacyl-CoA. ATP + Very-long-chain acyl-CoA + HCO3- <=> ADP + Orthophosphate + Very-long-chain alpha-carboxyacyl-CoA (R13256, EC 6.4.1.-). Catalysed by acetyl-CoA/propionyl-CoA/long-chain acyl-CoA carboxylase, biotin carboxylase, biotin carboxyl carrier protein: Daura_04570; propionyl-CoA/long-chain acyl-CoA carboxylase carboxyl transferase subunit: Daura_04625.
Apo-[acyl-carrier protein] => Acyl-carrier protein. CoA + Apo-[acyl-carrier protein] <=> Adenosine 3',5'-bisphosphate + Acyl-carrier protein (R01625, EC 2.7.8.7). Catalysed by enterobactin synthetase component D / holo-[acyl-carrier protein] synthase: Daura_21040, Daura_29765.

Other genes on the map:
/: holo-[acyl-carrier protein] synthase [EC:6.3.2.14 2.7.8.7]
Daura_12970: acyl carrier protein [K02078]
Daura_43795: acyl carrier protein [K02078]
Daura_26160: acyl-ACP desaturase [K03921; EC 1.14.19.2, 1.14.19.11, 1.14.19.26]
